Organism: Allostigmatella aurantiaca DW4/3-1. Proteins placed by automatic annotation (unreviewed entries).

Sub-pathway: sn-glycerol 3-phosphate from glycerol
Step 1 of 1: glycerol kinase (EC 2.7.1.30). Genes: glpK (STAUR_1133, Q09A04)
  glycerol + ATP = sn-glycerol 3-phosphate + ADP + H(+) [RHEA:21644]

Pathway: glycerol degradation via glycerol kinase pathway (polyol metabolism) in Allostigmatella aurantiaca DW4/3-1.
